External stimuli response > light > UV-A/blue light > cryptochrome-mediated photoperception > transcriptional regulator (CIB)
Brassica rapa, MapMan bin assignment (PLAZA 5.0)

Identifier: 26.1.2.1.2
Parent bin: External stimuli response > light > UV-A/blue light > cryptochrome-mediated photoperception

Genes assigned to this bin (26):
- BraA06t26259Z
- BraA02t06934Z
- BraA01t00382Z
- BraA07t28660Z
- BraA07t31126Z
- BraA06t23922Z
- BraA08t34178Z
- BraA08t33640Z
- BraA02t08741Z
- BraA08t35330Z
- BraA09t41863Z
- BraA08t34643Z
- BraA06t26823Z
- BraA04t16013Z
- BraA03t15499Z
- BraA03t10938Z
- BraA06t23890Z
- BraA05t20568Z
- BraA09t36828Z
- BraA09t36426Z
- BraA01t03261Z
- BraA02t06613Z
- BraA07t31518Z
- BraA05t22816Z
- BraA07t28035Z
- BraA06t24569Z
